Pathway: Phosphonate and phosphinate metabolism - Babesia bovis
KEGG pathway bbo00440
Organism: Babesia bovis (Eukaryotes > Protists > Alveolates > Apicomplexans)
The steps and any description are KEGG's general ones. This genome's genes are matched to them by orthology.
Class: Metabolism > Metabolism of other amino acids

[Reactions]
- 2-Aminoethylphosphonate => CMP-2-aminoethylphosphonate. CTP + 2-Aminoethylphosphonate <=> Diphosphate + CMP-2-aminoethylphosphonate (R04247, EC 2.7.7.14). Catalysed by ethanolamine-phosphate cytidylyltransferase: BBOV_I004300.
- CMP-2-aminoethylphosphonate => Diacylglyceryl-2-aminoethylphosphonate. CMP-2-aminoethylphosphonate + 1,2-Diacyl-sn-glycerol <=> CMP + Diacylglyceryl-2-aminoethylphosphonate (R04920, EC 2.7.8.1). Catalysed by ethanolaminephosphotransferase: BBOV_IV011360.
- N-Trimethyl-2-aminoethylphosphonate => CMP-N-trimethyl-2-aminoethylphosphonate. CTP + N-Trimethyl-2-aminoethylphosphonate <=> Diphosphate + CMP-N-trimethyl-2-aminoethylphosphonate (R02590, EC 2.7.7.15). Catalysed by choline-phosphate cytidylyltransferase: BBOV_II005220.
